7-cyano-7-deazaguanine biosynthesis in Hymenobacter polaris

Class: Purine metabolism. Proteins placed by automatic annotation (unreviewed entries).

Member: 6-carboxytetrahydropterin synthase (EC 4.1.2.50). Genes: HHL22_16205 (A0A7Y0FNM9)
  7,8-dihydroneopterin 3'-triphosphate + H2O = 6-carboxy-5,6,7,8-tetrahydropterin + triphosphate + acetaldehyde + 2 H(+) [RHEA:27966]
Member: 7-carboxy-7-deazaguanine synthase (EC 4.3.99.3). Genes: queE (HHL22_05345, A0A7Y0AC50)
  6-carboxy-5,6,7,8-tetrahydropterin + H(+) = 7-carboxy-7-carbaguanine + NH4(+) [RHEA:27974]
